Benzoxazinoid biosynthesis in Marinobacter sp. BSs20148
Subsystem of Path2Models BMID000000142229, a genome-scale metabolic model of Marinobacter sp. BSs20148. It holds 1 reaction and 1 gene.
The model assigns no subsystems; reactions are grouped by the KEGG pathway of their KEGG reaction, so a group may be only a fragment of its pathway. Arrows are two-way because the pipeline did not curate directions.

1. (1S,2R)-1-C-(indol-3-yl)glycerol 3-phosphate D-glyceraldehyde-3-phosphate-lyase, EC 4.1.2.8, 4.2.1.20
   indole + D-glyceraldehyde 3-phosphate <-> (1S,2R)-1-C-(indol-3-yl)glycerol 3-phosphate(2-)  (intracellular)
   Genes: MRBBS_2795